MapMan bin: RNA processing > mRNA silencing > transacting siRNA pathway > regulatory protein (CLSY3/4)
Species: Davidia involucrata
Database: MapMan bin assignment (PLAZA 5.0)
Identifier: 16.9.1.2
Parent bin: RNA processing > mRNA silencing > transacting siRNA pathway

Genes assigned to this bin (2):
- Dinv44034
- Dinv28892
